Organism: Chromochloris zofingiensis
Source: CzofingiensisCyc enzyme list, placed on PMN pathways by enzyme name (computationally predicted pathway/genome database)

Reaction steps:
1. L-aspartate + ATP => L-aspartyl-4-phosphate + ADP (EC 2.7.2.4)
   enzyme: aspartate kinase, encoded by Cz08g14200, Cz16g14260
2. L-aspartyl-4-phosphate + NADPH + H+ <=> L-aspartate 4-semialdehyde + phosphate + NADP+ (EC 1.2.1.11)
   enzyme: aspartate-semialdehyde dehydrogenase, encoded by Cz04g20200
3. pyruvate + L-aspartate 4-semialdehyde => (2S,4S)-4-hydroxy-2,3,4,5-tetrahydrodipicolinate + H2O + H+ (EC 4.3.3.7)
   enzyme: 4-hydroxy-tetrahydrodipicolinate synthase, encoded by Cz10g07220
4. (2S,4S)-4-hydroxy-2,3,4,5-tetrahydrodipicolinate + NAD(P)H + H+ => (S)-2,3,4,5-tetrahydrodipicolinate + NAD(P)+ + H2O (EC 1.17.1.8)
   enzyme: 4-hydroxy-tetrahydrodipicolinate reductase, encoded by Cz07g21240, Cz03g31130
5. (S)-2,3,4,5-tetrahydrodipicolinate + L-glutamate + H2O + H+ <=> L,L-diaminopimelate + 2-oxoglutarate (EC 2.6.1.83)
   enzyme: L,L-diaminopimelate aminotransferase, encoded by Cz04g11190
6. L,L-diaminopimelate => meso-diaminopimelate (EC 5.1.1.7)
   enzyme: diaminopimelate epimerase, encoded by Cz02g07170, Cz02g07180
7. meso-diaminopimelate + H+ => L-lysine + CO2 (EC 4.1.1.20)
   enzyme: diaminopimelate decarboxylase, encoded by Cz04g29070, Cz09g15050

Genes (11): Cz08g14200, Cz16g14260, Cz04g20200, Cz10g07220, Cz07g21240, Cz03g31130, Cz04g11190, Cz02g07170, Cz02g07180, Cz04g29070, Cz09g15050

Pathway name: L-lysine biosynthesis VI

Identifier: PWY-5097
Pathway class: L-lysine Biosynthesis
Part of: superpathway of L-lysine, L-threonine and L-methionine biosynthesis II
Evidence in the reference record: computational

Summary (from the reference record of this pathway):
Lysine biosynthesis in plants was thought to be identical to the prokaryotic DAP (diaminopimelate) pathway that uses N-succinylated intermediates [PMID 15652176] (See L-lysine biosynthesis I in MetaCyc). However the Arabidopsis genome does not contain a tetrahydrodipicolinate succinylase homolog catalyzing reaction EC 2.3.1.117. Further more, the Arabidopsis homologs of N-succinyldiaminopimelate-aminotransferase and N-succinyl-L-diaminopimelate desuccinylase, catalyzing the consequent steps 2.6.1.17 and 3.5.1.18, respectively, are not likely to function in lysine biosynthesis[PMID 15652176]. It suggested that plants may synthesize lysine via an enzyme that by pass the three reactions by directly converting tetrahydrodipicolinate to L,L-diaminopimelate. An recent article by Hudson and colleagues [PMID 16361515] indeed demonstrated that Arabidopsis has an functional L,L-diaminopimelate aminotransferase that fulfills the catalytic activity. In addition, this enzymatic activity was detected in several other plant species including soybean, spinach, and moss (P. patens) [PMID 16361515]. The Arabidopsis enzyme catalyzes a reversible reaction. Although the forward reaction towards lysine biosynthesis is unfavorable, the enzyme was shown to be involved in lysine biosynthesis under physiological conditions by functional complementation of the E.coli lysine biosynthesis double mutant of dapD and dapE. The first committed enzyme of lysine biosynthesis, dihydrodipicolinate synthase, is feedback regulated by lysine[PMID 8000011]. Its catalyzed reaction is the rate-limiting step for lysine biosynthesis. L,L-diaminopimelate aminotransferase may impose another regulation point of lysine biosynthesis. Using maize cultured embryo cells, it was shown that the overall rate of lysine synthesis is in the same range of the forward reaction catalyzed by L,L-diaminopimelate aminotransferase [PMID 16361515]. Lysine biosynthesis occurs within chloroplasts. No evidence exists for extra plastidic location of the pathway [PMID 15652176]. General Background Several pathways have been recognized in bacteria, most algae, fungi and higher plants for the biosynthesis of lysine. They are divided into two groups - the diaminopimelate (DAP) pathways, and the L-2-aminoadipate (AAA) pathways. In the pathways that belong to the DAP group, lysine is produced from aspartate (along with methionine, threonine and isoleucine). All of these pathways share the upper segments, which include the four steps required for conversion of L-aspartate to (S)-2,3,4,5-tetrahydrodipicolinate. They also share the last step, which is the conversion of the intermediate meso-diaminopimelate (D,L-DAP, or meso-DAP) to lysine. However, these pathways differ in the routes leading from (S)-2,3,4,5-tetrahydrodipicolinate to meso-diaminopimelate. The four variations include: (I) the succinylase variant (see L-lysine biosynthesis I), which involves succinylated intermediates. In this route (S)-2,3,4,5-tetrahydrodipicolinate is coverted to meso-diaminopimelate in four enzymatic steps. (II) the acetylase variant (see L-lysine biosynthesis II), which involves acetylated intermediates. This route also involves four enzymatic steps for the conversion of (S)-2,3,4,5-tetrahydrodipicolinate to meso-diaminopimelate. (III) the dehydrogenase variant (see L-lysine biosynthesis III), in which (S)-2,3,4,5-tetrahydrodipicolinate is converted to meso-diaminopimelate in a single enzymatic step. (IV) the diaminopimelate-aminotransferase variant (see L-lysine biosynthesis VI), in which (S)-2,3,4,5-tetrahydrodipicolinate is converted to meso-diaminopimelate in two steps. (VI) the L,L-diaminopimelate aminotransferase variant (this pathway), in which (S)-2,3,4,5-tetrahydrodipicolinate is converted to L,L-diaminopimelate in a single step. In addition to lysine, the pathways in this group also produce meso-DAP, which is an important metabolite on its own (for example, as a constituent of bacterial cell wall peptidoglycan). The two other pathways belong to the L-2-aminoadipate group. They are found in organisms that have no requirement for meso-DAP, as it is not a component of their cell walls. These pathways also share the first segments, leading to the synthesis of the intermediate α-aminoadipate. However, in yeast and fungi, as well as Euglena, the pathway continues with the key enzyme α-aminoadipate reductase, leading to the intermediate saccharopine (see L-lysine biosynthesis IV), while in prokaryotes the pathway continues in a path similar to bacterial arginine biosynthesis (see L-lysine biosynthesis V). Most of the bacteria which have been investigated in detail appear to utilize only one of these pathways [PMID 1906065]. A few exceptions include Paenibacillus macerans, in which variants (II) and (III) seem to coexist, and Corynebacterium glutamicum, in which variant (I) and (III) coexist [PMID 1906065]. Lysine is one of the 10 essential amino acids that mammals are unable to synthesize, and must therefore acquire in their diets.
